AGORA2 Blautia luti ERR2221098: genome-scale metabolic model of Blautia luti ERR2221098 (version 2.01)
AGORA2 reconstructs the metabolism of human-associated microbes: drafts from KBase/ModelSEED refined with the DEMETER pipeline (Heinken et al. 2023, PMID 36658342).

The model has 1082 reactions, 986 metabolites and 770 genes. Metabolites by compartment: cytosol 873, extracellular space 113.

Subsystems (reactions, genes):
- Glycerophospholipid metabolism: 164, 25
- Transport, extracellular: 123, 116
- Exchange/demand reaction: 123, 125
- Fatty acid synthesis: 88, 11
- Nucleotide interconversion: 45, 38
- Cell wall biosynthesis: 30, 20
- Vitamin B12 metabolism: 25, 17
- Glycolysis/gluconeogenesis: 25, 31
- Folate metabolism: 21, 14
- Valine, leucine, and isoleucine metabolism: 20, 16
- Pyruvate metabolism: 20, 25
- Starch and sucrose metabolism: 19, 22
- Peptide metabolism: 18, 4
- Arginine and proline metabolism: 16, 25
- NAD metabolism: 16, 12
- Pentose phosphate pathway: 16, 18
- Terpenoid backbone biosynthesis: 14, 9
- Ubiquinone and other terpenoid-quinone biosynthesis: 13, 1
- Glycine, serine, alanine, and threonine metabolism: 13, 15
- Pyrimidine catabolism: 13, 7
- Methionine and cysteine metabolism: 12, 14
- Pyrimidine synthesis: 12, 19
- Aminosugar metabolism: 11, 11
- Purine synthesis: 11, 10
- Histidine metabolism: 11, 12
- Purine catabolism: 10, 12
- CoA synthesis: 10, 7
- Vitamin B2 metabolism: 10, 12
- Phenylalanine metabolism: 10, 15
- Fructose and mannose metabolism: 10, 11
- Citric acid cycle: 10, 7
- Thiamine metabolism: 9, 11
- Pentose and glucuronate interconversions: 8, 8
- Urea cycle: 8, 8
- Alanine and aspartate metabolism: 8, 8
- Tryptophan metabolism: 8, 7
- Vitamin B6 metabolism: 7, 4
- Lysine metabolism: 6, 8
- Plant polysaccharide degradation: 6, 11
- Reactions with no subsystem: 6, 15
- Wood-Ljungdahl Pathway: 6, 0
- Heme synthesis: 5, 5
- Glyoxylate and dicarboxylate metabolism: 5, 10
- Galactose metabolism: 5, 10
- Glutamate metabolism: 5, 10
- Propanoate metabolism: 4, 8
- Beta-alanine metabolism: 4, 3
- Nucleotide salvage pathway: 4, 3
- Biotin metabolism: 4, 9
- Cholesterol metabolism: 4, 3
- Unassigned: 4, 4
- Sulfur metabolism: 3, 7
- Inositol phosphate metabolism: 3, 1
- Tyrosine metabolism: 3, 4
- Fatty acid oxidation: 2, 3
- Glutathione metabolism: 2, 4
- Nucleotide sugar metabolism: 2, 3
- Lipopolysaccharide biosynthesis: 2, 2
- tRNA Charging: 2, 2
- Ascorbate and aldarate metabolism: 1, 1
- Benzoate degradation: 1, 1
- Methane metabolism: 1, 3
- Tetrahydrobiopterin metabolism: 1, 1
- Squalene and cholesterol synthesis: 1, 1
- Oxidative phosphorylation: 1, 1
- Selenoamino acid metabolism: 1, 1
- ROS detoxification: 1, 5